# Bacterial secretion system - Hafnia alvei
KEGG pathway hav03070
Organism: Hafnia alvei (Prokaryotes > Bacteria > Enterobacteria > Hafnia)
Projected from a reference pathway through KEGG orthologs, so not all of it need apply to this organism.
Only part of this genome's gene assignments is listed here.
Class: Environmental Information Processing > Membrane transport

Genes
  secA (AT03_18150): preprotein translocase subunit SecA [K03070; EC 7.4.2.8]
  secD (AT03_16740): preprotein translocase subunit SecD [K03072]
  secE (AT03_02215): preprotein translocase subunit SecE [K03073]
  secG (AT03_03465): preprotein translocase subunit SecG [K03075]
  secY (AT03_20195): preprotein translocase subunit SecY [K03076]
  yajC (AT03_16745): preprotein translocase subunit YajC [K03210]
  tatE (AT03_06485): sec-independent protein translocase protein TatE [K03425]
